# Cell cycle - Caulobacter - Brucella melitensis bv. 1 16M
KEGG pathway bme04112
Organism: Brucella melitensis bv. 1 16M (Prokaryotes > Bacteria > Alphaproteobacteria > Brucella)
Genes are placed on KEGG's reference pathway by orthology. The organism may not use every step.
Class: Cellular Processes > Cell growth and death

Cell cycle progression of Caulobacter crescentus is implemented by an elaborate transcriptional regulatory network. During the life cycle, Caulobacter divides asymmetrically producing two distinct cell types with specialized development programs. The sessile stalked cell immediately initiates a new round of division cycle, whereas the motile swarmer cell remains in the G1 phase for a defined interval before differentiating into the stalked cell and entering into the S phase. The division process is centered around three master regulator proteins, DnaA, GcrA, and CtrA. DnaA and GcrA together drive the synthesis of proteins needed to complete DNA replication. CtrA controls the transcription of a diverse group of genes, which are required for essential morphological, metabolic, and cell cycle events.

## Interactions and regulation (reference wiring, genes placed by orthology)
  Key: -> activation, -| inhibition, => induced expression, =| repressed expression, --- binding, -+- dissociation, ..> indirect effect, -/- lost interaction, ... state change.
  BMEI1943 [dnaA] => BMEI1623 [gcrA]; BMEI1485 [dnaB]
  BMEI1623 [gcrA] => BMEI0423 [ctrA]; BMEI1325 [pleC]
  BMEI1623 [gcrA] =| BMEI1485 [dnaB]
  BMEI1325 [pleC] -> BMEII0660 [pleD] (phosphorylation)
  BMEI1325 [pleC] -| BMEII0659 [divK] (dephosphorylation)
  BMEI1325 [pleC] --- BMEI1357 [divJ]
  BMEII0659 [divK] -| BMEI0947 [cckA]
  BMEI0947 [cckA] -> BMEI0424 [chpT] (phosphorylation)
  BMEI0424 [chpT] -> BMEI0423 [ctrA] (phosphorylation)
  BMEI0424 [chpT] -| BMEII0050 [cpdR] (phosphorylation)
  BMEI0423 [ctrA] => BMEII0659 [divK]; BMEI0583 [ftsQ]; BMEI0585 [ftsZ]; BMEI0584 [ftsA]; BMEI0578 [ftsW]; BMEI0579 [murG]; BMEI1444 [ccrM]; BMEII0660 [pleD]; BMEI0331 [rcdA]
  BMEI1357 [divJ] -> BMEII0659 [divK]; BMEII0660 [pleD] (phosphorylation)
  BMEI0876 [lon] -| BMEI1444 [ccrM]
  the complex of BMEI0874 [clpP] + BMEI0875 [clpX] -| BMEI0423 [ctrA]
  the complex of BMEI0874 [clpP] + BMEI0875 [clpX] -| BMEII0050 [cpdR]

## Genes
  BMEI0876: ATP-dependent protease la [K01338; EC 3.4.21.53]
  BMEI0874: ATP-dependent clp protease proteolytic subunit [K01358; EC 3.4.21.92]
  BMEI1943: chromosomal replication initiator protein dnaa [K02313]
  BMEI1485: replicative DNA helicase [K02314; EC 5.6.2.3]
  BMEII0660: response regulator protein [K02488; EC 2.7.7.65]
  BMEI0579: udp-n-acetylglucosamine--n-acetylmuramyl-(pentapeptide) pyrophosphoryl-undecaprenol n-acetylglucosamine transferase [K02563; EC 2.4.1.227]
  BMEI0585: cell division protein ftsz [K03531]
  BMEI0875: ATP-dependent clp protease ATP-binding subunit clpx [K03544]
  BMEI0578: cell division protein ftsw [K03588; EC 2.4.99.28]
  BMEI0583: cell division protein ftsq [K03589]
  BMEI0584: cell division protein ftsa [K03590]
  BMEI1102: aspartyl protease family protein [K06985]
  BMEI1325: sensory transduction protein kinase [K07716; EC 2.7.13.3]
  BMEI1357: histidine protein kinase divj [K11357; EC 2.7.13.3]
  BMEII0659: two component response regulator [K11443]
  BMEI0829: membrane metalloprotease [K11749; EC 3.4.24.-]
  BMEI1444: adenine-specific methyltransferase [K13581; EC 2.1.1.72]
  BMEI1623: GcrA cell cycle regulator [K13583]
  BMEI0423: response regulator ctra [K13584]
  BMEI0947: sensory transduction protein kinase [K13587; EC 2.7.13.3]
  BMEI0424: hypothetical protein [K13588]
  BMEII0050: sensory transduction histidine kinase [K13589]
  BMEI0331: regulator of CtrA degradation [K13592]
